Pentose phosphate pathway in Nocardia brasiliensis ATCC 700358 HUJEG 1
Subsystem of EMBL GEMs Nocardia brasiliensis ATCC 700358 HUJEG 1, a genome-scale metabolic model of Nocardia brasiliensis ATCC 700358 HUJEG 1. It holds 10 reactions and 11 genes.
The model file names no subsystems; reactions are grouped by the subsystem or pathway that their identifiers have in BiGG, VMH, KEGG or MetaCyc, so a group may be only a fragment of its pathway.

1. Glucose 6-phosphate dehydrogenase (G6PDH2r), EC 1.1.1.49
   D-Glucose 6-phosphate + NADP+ ⇌ 6-phospho-D-glucono-1,5-lactone + H+ + NADPH  (cytosol)
   Genes: WP_014986389.1

2. 6-phosphogluconolactonase (PGL), EC 3.1.1.31
   6-phospho-D-glucono-1,5-lactone + H2O → 6-Phospho-D-gluconate + H+  (cytosol)
   Genes: pgl [WP_014986391_1] or WP_081594298.1

3. 6-phosphogluconate dehydratase (EDD), EC 4.2.1.12
   6-Phospho-D-gluconate → 2-Dehydro-3-deoxy-D-gluconate 6-phosphate + H2O  (cytosol)
   Genes: WP_081594005.1

4. 2-dehydro-3-deoxy-phosphogluconate aldolase (EDA), EC 4.1.2.55
   2-Dehydro-3-deoxy-D-gluconate 6-phosphate → Glyceraldehyde 3-phosphate + Pyruvate  (cytosol)
   Genes: WP_014983465.1

5. Transaldolase (TALA), EC 2.2.1.2
   Glyceraldehyde 3-phosphate + Sedoheptulose 7-phosphate ⇌ D-Erythrose 4-phosphate + D-Fructose 6-phosphate  (cytosol)
   Genes: tal [WP_014986388_1]

6. Transketolase (TKT2), EC 2.2.1.1
   D-Erythrose 4-phosphate + D-Xylulose 5-phosphate ⇌ D-Fructose 6-phosphate + Glyceraldehyde 3-phosphate  (cytosol)
   Genes: WP_014986387.1

7. Transketolase (TKT1), EC 2.2.1.1
   Alpha-D-Ribose 5-phosphate + D-Xylulose 5-phosphate ⇌ Glyceraldehyde 3-phosphate + Sedoheptulose 7-phosphate  (cytosol)
   Genes: WP_014986387.1

8. Phosphogluconate dehydrogenase (GND), EC 1.1.1.44
   6-Phospho-D-gluconate + NADP+ → CO2 + NADPH + D-Ribulose 5-phosphate  (cytosol)
   Genes: WP_014987412.1 or WP_014988920.1

9. Ribulose 5-phosphate 3-epimerase (RPE), EC 5.1.3.1
   D-Ribulose 5-phosphate ⇌ D-Xylulose 5-phosphate  (cytosol)
   Genes: WP_029903161.1

10. Ribose-5-phosphate isomerase (RPI), EC 5.3.1.6
   Alpha-D-Ribose 5-phosphate ⇌ D-Ribulose 5-phosphate  (cytosol)
   Genes: CEQ30_RS20460 [WP_014982560_1]

Genes: WP_014983465.1, WP_081594005.1, WP_014986389.1, WP_014987412.1, WP_014988920.1, pgl, WP_081594298.1, WP_029903161.1, CEQ30_RS20460, tal, WP_014986387.1